Organism: Cellulomonas denverensis. Proteins placed by automatic annotation (unreviewed entries).

Member. Genes: hypF (HGA03_12390, A0A7X6KWC0)
  C-terminal L-cysteinyl-[HypE protein] + carbamoyl phosphate + ATP + H2O = C-terminal S-carboxamide-L-cysteinyl-[HypE protein] + AMP + phosphate + diphosphate + H(+) [RHEA:55636]

Pathway: [NiFe] hydrogenase maturation (protein modification) in Cellulomonas denverensis.
